Organism: Campylobacter novaezeelandiae. Proteins placed by automatic annotation (unreviewed entries).

Sub-pathway: 7,8-dihydroneopterin triphosphate from GTP
Step 1 of 1: GTP cyclohydrolase I (EC 3.5.4.16). Genes: folE (DU473_00635, A0A4Q9JXF9)
  GTP + H2O = 7,8-dihydroneopterin 3'-triphosphate + formate + H(+) [RHEA:17473]

Pathway: 7,8-dihydroneopterin triphosphate biosynthesis (cofactor biosynthesis) in Campylobacter novaezeelandiae.
